3-deoxy-D-manno-octulosonate biosynthesis in Chloracidobacterium thermophilum B

Class: Carbohydrate biosynthesis. Proteins placed by automatic annotation (unreviewed entries).

Sub-pathway: 3-deoxy-D-manno-octulosonate from D-ribulose 5-phosphate
Step 2 of 3: 3-deoxy-8-phosphooctulonate synthase (EC 2.5.1.55). Genes: kdsA (Cabther_A1189, G2LD83)
  D-arabinose 5-phosphate + phosphoenolpyruvate + H2O = 3-deoxy-alpha-D-manno-2-octulosonate-8-phosphate + phosphate [RHEA:14053]
